# Glycerophospholipid metabolism - Fervidobacterium riparium
KEGG pathway frr00564
Organism: Fervidobacterium riparium (Prokaryotes > Bacteria > Thermotogota > Fervidobacterium)
Derived from the reference map by orthology, which does not show that the pathway is active here.
Class: Metabolism > Lipid metabolism

Reactions:
* Phosphatidate => CDP-diacylglycerol. CTP + Phosphatidate <=> Diphosphate + CDP-diacylglycerol (R01799, EC 2.7.7.41). Catalysed by phosphatidate cytidylyltransferase: IB67_10360.
* 1,2-Diacyl-sn-glycerol => Phosphatidate. ATP + 1,2-Diacyl-sn-glycerol <=> ADP + Phosphatidate (R02240, EC 2.7.1.107). Catalysed by diacylglycerol kinase (ATP): IB67_08770.
* sn-Glycerol 3-phosphate <=> Glycerone phosphate. sn-Glycerol 3-phosphate + NAD+ <=> Glycerone phosphate + NADH + H+ (R00842, EC 1.1.1.94). Catalysed by glycerol-3-phosphate dehydrogenase (NAD(P)+): gpsA (IB67_07995).
* 1-Acyl-sn-glycerol 3-phosphate => Phosphatidate. Phosphatidate + CoA <=> 1-Acyl-sn-glycerol 3-phosphate + Acyl-CoA (R02241, EC 2.3.1.51). Catalysed by 1-acyl-sn-glycerol-3-phosphate acyltransferase: IB67_07830.
* sn-Glycerol 3-phosphate <=> Glycerone phosphate. sn-Glycerol 3-phosphate + NADP+ <=> Glycerone phosphate + NADPH + H+ (R00844, EC 1.1.1.94). Catalysed by glycerol-3-phosphate dehydrogenase (NAD(P)+): gpsA.
* sn-Glycerol 3-phosphate <=> Glycerone phosphate. sn-Glycerol 3-phosphate + FAD <=> Glycerone phosphate + FADH2 (R00848, EC 1.1.5.3). Catalysed by glycerol-3-phosphate dehydrogenase: IB67_03950.
* sn-Glycerol 3-phosphate => 1-Acyl-sn-glycerol 3-phosphate. Acyl phosphate + sn-Glycerol 3-phosphate <=> 1-Acyl-sn-glycerol 3-phosphate + Orthophosphate (R12241, EC 2.3.1.275). Catalysed by acyl phosphate:glycerol-3-phosphate acyltransferase: IB67_02400, IB67_07810, IB67_08595.
